Glycerophospholipid metabolism - Leptotrichia hongkongensis
KEGG pathway lhg00564
Organism: Leptotrichia hongkongensis (Prokaryotes > Bacteria > Fusobacteriota > Leptotrichia)
Derived from the reference map by orthology, which does not show that the pathway is active here.
Only part of this genome's gene assignments is listed here.
Class: Metabolism > Lipid metabolism

Reactions:
- Phosphatidate => CDP-diacylglycerol. CTP + Phosphatidate <=> Diphosphate + CDP-diacylglycerol (R01799, EC 2.7.7.41). Catalysed by phosphatidate cytidylyltransferase: JMUB5056_0216.
- 1,2-Diacyl-sn-glycerol => Phosphatidate. ATP + 1,2-Diacyl-sn-glycerol <=> ADP + Phosphatidate (R02240, EC 2.7.1.107). Catalysed by diacylglycerol kinase (ATP): JMUB5056_1531.
- sn-Glycerol 3-phosphate <=> Glycerone phosphate. sn-Glycerol 3-phosphate + NAD+ <=> Glycerone phosphate + NADH + H+ (R00842, EC 1.1.1.94). Catalysed by glycerol-3-phosphate dehydrogenase (NAD(P)+): JMUB5056_1180.
- 1-Acyl-sn-glycerol 3-phosphate => Phosphatidate. Phosphatidate + CoA <=> 1-Acyl-sn-glycerol 3-phosphate + Acyl-CoA (R02241, EC 2.3.1.51). Catalysed by 1-acyl-sn-glycerol-3-phosphate acyltransferase: JMUB5056_0508.
- sn-Glycerol 3-phosphate <=> Glycerone phosphate. sn-Glycerol 3-phosphate + NADP+ <=> Glycerone phosphate + NADPH + H+ (R00844, EC 1.1.1.94). Catalysed by glycerol-3-phosphate dehydrogenase (NAD(P)+): JMUB5056_1180.
- sn-Glycerol 3-phosphate => 1-Acyl-sn-glycerol 3-phosphate. Acyl phosphate + sn-Glycerol 3-phosphate <=> 1-Acyl-sn-glycerol 3-phosphate + Orthophosphate (R12241, EC 2.3.1.275). Catalysed by acyl phosphate:glycerol-3-phosphate acyltransferase: JMUB5056_1181.
- Ethanolamine <=> Acetaldehyde. Ethanolamine <=> Acetaldehyde + Ammonia (R00749, EC 4.3.1.7). Catalysed by ethanolamine ammonia-lyase large subunit: JMUB5056_0047; ethanolamine ammonia-lyase small subunit: JMUB5056_0048; ethanolamine utilization protein EutA: eutA (JMUB5056_0046).
- CDP-diacylglycerol => Phosphatidylglycerophosphate. CDP-diacylglycerol + sn-Glycerol 3-phosphate <=> CMP + Phosphatidylglycerophosphate (R01801, EC 2.7.8.5). Catalysed by CDP-diacylglycerol---glycerol-3-phosphate 3-phosphatidyltransferase: JMUB5056_0933.
